Pathway: Glycerolipid metabolism - Microcoleus vaginatus
KEGG pathway mvag00561
Organism: Microcoleus vaginatus (Prokaryotes > Bacteria > Cyanobacteriota > Microcoleus)
Derived from the reference map by orthology, which does not show that the pathway is active here.
Class: Metabolism > Lipid metabolism

Acylglycerol degradation (module M00098, partly present)
1) Triacylglycerol => 1,2-Diacyl-sn-glycerol. Triacylglycerol + H2O <=> 1,2-Diacyl-sn-glycerol + Fatty acid (R02250, EC 3.1.1.3). Catalysed by triacylglycerol lipase: D0A34_22060, D0A34_22065.
2) 1,2-Diacyl-sn-glycerol => 1-Acylglycerol. 1,2-Diacyl-sn-glycerol + H2O <=> 1-Acylglycerol + Fatty acid (R02687, EC 3.1.1.3). Catalysed by triacylglycerol lipase: D0A34_22060, D0A34_22065.
3) 1-Acylglycerol => Glycerol. Reaction R01351. No gene is listed for this step.

Triacylglycerol biosynthesis (module M00089, partly present)
1) sn-Glycerol 3-phosphate => 1-Acyl-sn-glycerol 3-phosphate. Reaction R00851. No gene is listed for this step.
2) 1-Acyl-sn-glycerol 3-phosphate => Phosphatidate. Phosphatidate + CoA <=> 1-Acyl-sn-glycerol 3-phosphate + Acyl-CoA (R02241, EC 2.3.1.51). Catalysed by 1-acyl-sn-glycerol-3-phosphate acyltransferase: D0A34_09205.
3) Phosphatidate => 1,2-Diacyl-sn-glycerol. Reaction R02239. No gene is listed for this step.
4) 1,2-Diacyl-sn-glycerol => Triacylglycerol. Triacylglycerol + CoA <=> 1,2-Diacyl-sn-glycerol + Acyl-CoA (R02251, EC 2.3.1.20). Catalysed by diacylglycerol/phytol O-acyltransferase: D0A34_05945.

Further reactions
* UDP-glucose => UDP-6-sulfoquinovose. UDP-glucose + Sulfite <=> UDP-6-sulfoquinovose + H2O (R05775, EC 3.13.1.1). Catalysed by UDP-sulfoquinovose synthase: D0A34_09160.
* Glycerol => sn-Glycerol 3-phosphate. ATP + Glycerol <=> ADP + sn-Glycerol 3-phosphate (R00847, EC 2.7.1.30). Catalysed by glycerol kinase: glpK (D0A34_19375).
* Acyl phosphate + sn-Glycerol 3-phosphate => 1-Acyl-sn-glycerol 3-phosphate. Acyl phosphate + sn-Glycerol 3-phosphate <=> 1-Acyl-sn-glycerol 3-phosphate + Orthophosphate (R12241, EC 2.3.1.275). Catalysed by acyl phosphate:glycerol-3-phosphate acyltransferase: plsY (D0A34_00980).
* 1,2-Diacyl-sn-glycerol => Phosphatidate. ATP + 1,2-Diacyl-sn-glycerol <=> ADP + Phosphatidate (R02240, EC 2.7.1.107). Catalysed by diacylglycerol kinase (ATP): D0A34_24835.
* 1,2-Diacyl-sn-glycerol => 3-D-Glucosyl-1,2-diacylglycerol. UDP-glucose + 1,2-Diacyl-sn-glycerol <=> UDP + 3-D-Glucosyl-1,2-diacylglycerol (R02689, EC 2.4.1.336). Catalysed by 1,2-diacylglycerol 3-beta-glucosyltransferase: D0A34_02575.
* 3-D-Glucosyl-1,2-diacylglycerol <=> 1,2-Diacyl-3-beta-D-galactosyl-sn-glycerol (R11080, EC 5.1.3.34). Catalysed by monoglucosyldiacylglycerol epimerase: D0A34_14200.
* D-Glyceraldehyde <=> D-Glycerate. D-Glyceraldehyde + NAD+ + H2O <=> D-Glycerate + NADH + H+ (R01752, EC 1.2.1.3). Catalysed by aldehyde dehydrogenase (NAD+): D0A34_26610.
* D-Glycerate => 3-Phospho-D-glycerate. ATP + D-Glycerate <=> ADP + 3-Phospho-D-glycerate (R01514, EC 2.7.1.31). Catalysed by D-glycerate 3-kinase: D0A34_16320.
* Glycerol <=> D-Glyceraldehyde. Glycerol + NADP+ <=> D-Glyceraldehyde + NADPH + H+ (R01041, EC 1.1.1.2). Catalysed by alcohol dehydrogenase (NADP+): D0A34_15645.
* Acyl-[acyl-carrier protein] => Acyl phosphate. Acyl-[acyl-carrier protein] + Orthophosphate <=> Acyl phosphate + Acyl-carrier protein (R12240, EC 2.3.1.274). Catalysed by phosphate acyltransferase: plsX (D0A34_09230).
